Organism: Ictidomys tridecemlineatus
Source: Rat Genome Database Pathway Ontology annotations
Evidence codes: ISO sequence orthology

Genes annotated directly (18):
- Gapdh (glyceraldehyde-3-phosphate dehydrogenase): ISO from SMPDB
- Got1 (glutamic-oxaloacetic transaminase 1): ISO PMID:16368075
- Got2 (glutamic-oxaloacetic transaminase 2): ISO from SMPDB; ISO PMID:16368075
- Gpd1 (glycerol-3-phosphate dehydrogenase 1): ISO from SMPDB; ISO PMID:16368075
- Gpd2 (glycerol-3-phosphate dehydrogenase 2): ISO from SMPDB; ISO PMID:16368075
- Mdh1 (malate dehydrogenase 1): ISO PMID:16368075
- Mdh2 (malate dehydrogenase 2): ISO from SMPDB; ISO PMID:16368075
- Nadk (NAD kinase): ISO PMID:25641397
- Nadk2 (NAD kinase 2, mitochondrial): ISO PMID:25641397
- Nnt (nicotinamide nucleotide transhydrogenase): ISO PMID:20007326
- Slc1a3 (solute carrier family 1 member 3): ISO PMID:16368075
- Slc22a13 (solute carrier family 22 member 13): ISO PMID:25837229
- Slc25a11 (solute carrier family 25 member 11): ISO from SMPDB
- Slc25a12 (solute carrier family 25 member 12): ISO from SMPDB; ISO PMID:16368075
- Slc25a13 (solute carrier family 25 member 13): ISO PMID:16368075
- Slc36a4 (solute carrier family 36 member 4): ISO PMID:25837229
- Slc5a8 (solute carrier family 5 member 8): ISO PMID:25837229
- Slc7a5 (solute carrier family 7 member 5): ISO PMID:25837229

Further genes annotated to more specific terms (41):
- Aplf (aprataxin and PNKP like factor)
- Bst1 (bone marrow stromal cell antigen 1)
- Cd38 (CD38 molecule)
- Chfr (checkpoint with forkhead and ring finger domains)
- LOC101962583 (protein mono-ADP-ribosyltransferase PARP14)
- Macrod1 (mono-ADP ribosylhydrolase 1)
- Macrod2 (mono-ADP ribosylhydrolase 2)
- Nadsyn1 (NAD synthetase 1)
- Nampt (nicotinamide phosphoribosyltransferase)
- Naprt (nicotinate phosphoribosyltransferase)
- Nmnat1 (nicotinamide nucleotide adenylyltransferase 1)
- Nmnat2 (nicotinamide nucleotide adenylyltransferase 2)
- Nmnat3 (nicotinamide nucleotide adenylyltransferase 3)
- Nmrk1 (nicotinamide riboside kinase 1)
- Nmrk2 (nicotinamide riboside kinase 2)
- Oard1 (O-acyl-ADP-ribose deacylase 1)
- Parg (poly(ADP-ribose) glycohydrolase)
- Parp1 (poly(ADP-ribose) polymerase 1)
- Parp10 (poly(ADP-ribose) polymerase family member 10)
- Parp11 (poly(ADP-ribose) polymerase family member 11)
- Parp12 (poly(ADP-ribose) polymerase family member 12)
- Parp16 (poly(ADP-ribose) polymerase family member 16)
- Parp2 (poly(ADP-ribose) polymerase 2)
- Parp3 (poly(ADP-ribose) polymerase family member 3)
- Parp4 (poly(ADP-ribose) polymerase family member 4)
- Parp6 (poly(ADP-ribose) polymerase family member 6)
- Parp8 (poly(ADP-ribose) polymerase family member 8)
- Parp9 (poly(ADP-ribose) polymerase family member 9)
- Qprt (quinolinate phosphoribosyltransferase)
- Rnf146 (ring finger protein 146)
- Sirt1 (sirtuin 1)
- Sirt2 (sirtuin 2)
- Sirt3 (sirtuin 3)
- Sirt4 (sirtuin 4)
- Sirt5 (sirtuin 5)
- Sirt6 (sirtuin 6)
- Sirt7 (sirtuin 7)
- Tiparp (TCDD inducible poly(ADP-ribose) polymerase)
- Tnks (tankyrase)
- Tnks2 (tankyrase 2)
- Zc3hav1 (zinc finger CCCH-type containing, antiviral 1)

Pathway: nicotinamide adenine dinucleotide metabolic pathway
Those metabolic reactions involved in the synthesis and utilization of nicotinamide adenine dinucleotide (NAD). There are several routes leading to NAD biosynthesis from various sources. NAD, in addition to its well known role as a cofactor in redox reactions, also serves as a substrate for several classes of enzymes.
Identifier: PW:0002580
Synonyms: NAD metabolic pathway
Parent terms: is a metabolic pathway of cofactors, vitamins, nutrients
Child terms with annotated genes: nicotinamide adenine dinucleotide biosynthetic pathway (9); nicotinamide adenine nucleotide utilization pathway (32)
